Target: Fermt2
Organism: Mus musculus (translated from human by orthology)
Identifier: Q8CIB5
Protein name: Fermitin family homolog 2

Regulation collected from pathway and interaction resources:
- Src (Proto-oncogene tyrosine-protein kinase Src) activates Fermt2 [PhosphoSite, REACH, RLIMS-P, SIGNOR, Sparser, iPTMnet; PMID 26037143, 30248333, 32104508]
- Ikbke (Inhibitor of nuclear factor kappa-B kinase subunit epsilon) acts on Fermt2 [PhosphoSite, REACH, Sparser; PMID 25646088, 32104508]
- Cul9 (Cullin-9) inhibits Fermt2 [SIGNOR; PMID 35469017]
- Smurf1 inhibits Fermt2 [SIGNOR; PMID 28408404]
- Ar (Androgen receptor) regulates transcription of Fermt2 [HTRIdb; PMID 20610535]
- Phosphorylation at Ser159 by Ikbke [PhosphoSite, REACH, Sparser; PMID 32104508]
- Phosphorylation at Ser175 by Cdk1 [SIGNOR; PMID 35469017]; Ccnb1 [SIGNOR; PMID 35469017]
- Phosphorylation at Ser177 by Cdk1 [SIGNOR; PMID 35469017]; Ccnb1 [SIGNOR; PMID 35469017]
- Phosphorylation at Ser180 by Cdk1 [SIGNOR; PMID 35469017]; Ccnb1 [SIGNOR; PMID 35469017]
- Phosphorylation at Ser186 by Cdk1 [SIGNOR; PMID 35469017]; Ccnb1 [SIGNOR; PMID 35469017]
- Phosphorylation at Tyr193 by Src [PhosphoSite, REACH, RLIMS-P, SIGNOR, Sparser; PMID 26037143, 30248333, 32104508]
- Binding partners, no direction known: Ilk [BioGRID, HINT; PMID 29237230, 25086068]